L-proline degradation into L-glutamate in Thiemannella venezuelensis

Class: Amino-acid degradation. Proteins placed by automatic annotation (unreviewed entries).

Sub-pathway: L-glutamate from L-proline
Step 1 of 2: proline dehydrogenase (EC 1.5.5.2). Genes: FHS22_003933 (A0A841D593)
  L-proline + a quinone = (S)-1-pyrroline-5-carboxylate + a quinol + H(+) [RHEA:23784]
Step 2 of 2: L-glutamate gamma-semialdehyde dehydrogenase (EC 1.2.1.88). Genes: FHS22_003934 (A0A841D497)
  L-glutamate 5-semialdehyde + NAD(+) + H2O = L-glutamate + NADH + 2 H(+) [RHEA:30235]
